Pyruvate fermentation to lactate in Pectinatus cerevisiiphilus

Class: Fermentation. Proteins placed by automatic annotation (unreviewed entries).

Sub-pathway: (S)-lactate from pyruvate
Step 1 of 1: L-lactate dehydrogenase (EC 1.1.1.27). Genes: EDC37_10540 (A0A4R3KAK6), EDC37_11030 (A0A4V2URQ7)
  (S)-lactate + NAD(+) = pyruvate + NADH + H(+) [RHEA:23444]
